MapMan bin: Vesicle trafficking > SNARE target membrane recognition and fusion complexes > Qc-type SNARE components > SYP7 group protein
Species: Arabidopsis thaliana
Database: MapMan bin assignment (Mercator4 X4, Ensembl Plants 39)
Identifier: 22.8.4.3
Parent bin: Vesicle trafficking > SNARE target membrane recognition and fusion complexes > Qc-type SNARE components

Genes assigned to this bin (3):
- SYP71 (syntaxin of plants 71)
- SYP72 (syntaxin of plants 72)
- SYP73 (syntaxin of plants 73)
